Inositol phosphate metabolism - Pseudomonas pergaminensis
KEGG pathway ppeg00562
Organism: Pseudomonas pergaminensis (Prokaryotes > Bacteria > other Gammaproteobacteria > Pseudomonas)
Derived from the reference map by orthology, which does not show that the pathway is active here.
Only part of this genome's gene assignments is listed here.
Class: Metabolism > Carbohydrate metabolism

Reactions:
* 1D-myo-Inositol 3-phosphate => myo-Inositol. 1D-myo-Inositol 3-phosphate + H2O <=> myo-Inositol + Orthophosphate (R01187, EC 3.1.3.25). Catalysed by myo-inositol-1(or 4)-monophosphatase: suhB (KUA23_24880).
* Inositol 1-phosphate => myo-Inositol. Inositol 1-phosphate + H2O <=> myo-Inositol + Orthophosphate (R01185, EC 3.1.3.25). Catalysed by myo-inositol-1(or 4)-monophosphatase: suhB.
* 2,4,6/3,5-Pentahydroxycyclohexanone <=> 3D-3,5/4-Trihydroxycyclohexane-1,2-dione. 2,4,6/3,5-Pentahydroxycyclohexanone <=> 3D-3,5/4-Trihydroxycyclohexane-1,2-dione + H2O (R02782, EC 4.2.1.44). Catalysed by inosose dehydratase: iolE (KUA23_12040).
* 3D-3,5/4-Trihydroxycyclohexane-1,2-dione => 5-Deoxy-D-glucuronate. 3D-3,5/4-Trihydroxycyclohexane-1,2-dione + H2O <=> 5-Deoxy-D-glucuronate (R08603, EC 3.7.1.22). Catalysed by 3D-(3,5/4)-trihydroxycyclohexane-1,2-dione acylhydrolase (decyclizing): iolD (KUA23_12055).
* 2-Deoxy-5-keto-D-gluconic acid => 2-Deoxy-5-keto-D-gluconic acid 6-phosphate. 2-Deoxy-5-keto-D-gluconic acid + ATP <=> 2-Deoxy-5-keto-D-gluconic acid 6-phosphate + ADP (R05661, EC 2.7.1.92). Catalysed by 5-dehydro-2-deoxygluconokinase: iolC (KUA23_12035).
* 3-Oxopropanoate => Acetyl-CoA. 3-Oxopropanoate + CoA + NAD+ <=> Acetyl-CoA + CO2 + NADH + H+ (R00705, EC 1.2.1.18, 1.2.1.27). Catalysed by malonate-semialdehyde dehydrogenase (acetylating) / methylmalonate-semialdehyde dehydrogenase: KUA23_03520, KUA23_18520, KUA23_25395.
* 3-Oxopropanoate => Acetyl-CoA. 3-Oxopropanoate + CoA + NADP+ <=> Acetyl-CoA + CO2 + NADPH + H+ (R00706, EC 1.2.1.18). Catalysed by malonate-semialdehyde dehydrogenase (acetylating) / methylmalonate-semialdehyde dehydrogenase: KUA23_03520, KUA23_18520, KUA23_25395.
* Glycerone phosphate => D-Glyceraldehyde 3-phosphate. D-Glyceraldehyde 3-phosphate <=> Glycerone phosphate (R01015, EC 5.3.1.1). Catalysed by triosephosphate isomerase (TIM): tpiA (KUA23_25685).
* myo-Inositol 4-phosphate => myo-Inositol. myo-Inositol 4-phosphate + H2O <=> myo-Inositol + Orthophosphate (R01186, EC 3.1.3.25). Catalysed by myo-inositol-1(or 4)-monophosphatase: suhB.
